# Amino acid metabolism > degradation > gamma-aminobutyrate (GABA) > gamma-aminobutyric acid pyruvate transaminase

Organism: Acer truncatum
Source: MapMan bin assignment (PLAZA 5.0)

Genes assigned to this bin (1):
- Atru.chr8.993

Identifier: 4.2.2.1
Parent bin: Amino acid metabolism > degradation > gamma-aminobutyrate (GABA)
